# MELO3C013925 targets

Organism: Cucumis melo
Source: PlantRegMap
Method: promoter scan with the factor's binding motif, no further support

Genes with the motif in their promoter (352):
MELO3C007653, MELO3C013964, MELO3C023468, MELO3C006757, MELO3C004834, MELO3C003032, MELO3C007719, MELO3C026732, MELO3C016987, MELO3C021629, MELO3C024178, MELO3C004555, MELO3C021184, MELO3C026116, MELO3C010708, MELO3C011629, MELO3C016501, MELO3C022834, MELO3C020011, MELO3C023157, MELO3C019968, MELO3C014928, MELO3C013390, MELO3C016177, MELO3C022307,
MELO3C016377, MELO3C015253, MELO3C025662, MELO3C013517, MELO3C017237, MELO3C003507, MELO3C010135, MELO3C005008, MELO3C006229, MELO3C011366, MELO3C012163, MELO3C017155, MELO3C022218, MELO3C015306, MELO3C008283, MELO3C026387, MELO3C014571, MELO3C005516, MELO3C011235, MELO3C010361, MELO3C011177, MELO3C004534, MELO3C026687, MELO3C010090, MELO3C022787,
MELO3C004116, MELO3C021091, MELO3C007376, MELO3C010839, MELO3C016599, MELO3C015074, MELO3C003865, MELO3C021811, MELO3C007820, MELO3C011095, MELO3C016366, MELO3C018121, MELO3C009865, MELO3C002508, MELO3C025351, MELO3C023572, MELO3C025419, MELO3C005987, MELO3C007091, MELO3C007100, MELO3C018914, MELO3C022529, MELO3C006370, MELO3C022012, MELO3C016428,
MELO3C014391, MELO3C018565, MELO3C027376, MELO3C007949, MELO3C025355, MELO3C011977, MELO3C007773, MELO3C003701, MELO3C000361, MELO3C006792, MELO3C007737, MELO3C021089, MELO3C017623, MELO3C006389, MELO3C010323, MELO3C022245, MELO3C006638, MELO3C016637, MELO3C025684, MELO3C012248, MELO3C002465, MELO3C026970, MELO3C007065, MELO3C018581, MELO3C012112,
MELO3C021075, MELO3C007154, MELO3C010664, MELO3C018455, MELO3C012736, MELO3C006620, MELO3C019850, MELO3C010452, MELO3C003847, MELO3C020895, MELO3C014759, MELO3C000395, MELO3C023542, MELO3C011111, MELO3C018409, MELO3C004681, MELO3C009371, MELO3C003295, MELO3C021238, MELO3C012649, MELO3C002502, MELO3C005498, MELO3C015558, MELO3C015255, MELO3C003836,
MELO3C021412, MELO3C017192, MELO3C022202, MELO3C021872, MELO3C003261, MELO3C026235, MELO3C019286, MELO3C003409, MELO3C024228, MELO3C012959, MELO3C020943, MELO3C005798, MELO3C013490, MELO3C018662, MELO3C008661, MELO3C015931, MELO3C023780, MELO3C008016, MELO3C005924, MELO3C007441, MELO3C009621, MELO3C013686, MELO3C011245, MELO3C006539, MELO3C016139,
MELO3C019495, MELO3C002552, MELO3C002154, MELO3C021143, MELO3C007853, MELO3C005435, MELO3C022597, MELO3C011033, MELO3C024844, MELO3C022275, MELO3C021822, MELO3C016768, MELO3C024009, MELO3C013843, MELO3C008812, MELO3C007507, MELO3C007197, MELO3C003449, MELO3C013292, MELO3C015509, MELO3C011939, MELO3C007057, MELO3C021788, MELO3C019434, MELO3C017130,
MELO3C020518, MELO3C016739, MELO3C007616, MELO3C016190, MELO3C022566, MELO3C005338, MELO3C018651, MELO3C017065, MELO3C006340, MELO3C007329, MELO3C004032, MELO3C003546, MELO3C004871, MELO3C008799, MELO3C002840, MELO3C011577, MELO3C012062, MELO3C013753, MELO3C013097, MELO3C024479, MELO3C007328, MELO3C024499, MELO3C004695, MELO3C011848, MELO3C016691,
MELO3C005570, MELO3C004379, MELO3C010793, MELO3C022354, MELO3C020090, MELO3C010521, MELO3C010128, MELO3C015443, MELO3C025815, MELO3C020129, MELO3C026656, MELO3C024900, MELO3C025898, MELO3C009564, MELO3C009550, MELO3C015571, MELO3C002504, MELO3C026050, MELO3C015866, MELO3C009997, MELO3C008060, MELO3C011999, MELO3C007294, MELO3C017476, MELO3C013315,
MELO3C011812, MELO3C018148, MELO3C017785, MELO3C026195, MELO3C016427, MELO3C019269, MELO3C002089, MELO3C009596, MELO3C007103, MELO3C019332, MELO3C003061, MELO3C009724, MELO3C023595, MELO3C014118, MELO3C018793, MELO3C003435, MELO3C008731, MELO3C025888, MELO3C004125, MELO3C003162, MELO3C003988, MELO3C014096, MELO3C019506, MELO3C006430, MELO3C006596,
MELO3C006835, MELO3C004686, MELO3C007407, MELO3C025501, MELO3C025759, MELO3C006766, MELO3C011988, MELO3C000240, MELO3C011651, MELO3C002396, MELO3C021951, MELO3C019682, MELO3C009952, MELO3C013306, MELO3C003652, MELO3C007921, MELO3C017764, MELO3C006435, MELO3C014283, MELO3C024201, MELO3C017999, MELO3C009594, MELO3C011067, MELO3C006615, MELO3C018002,
MELO3C012712, MELO3C005006, MELO3C025773, MELO3C010475, MELO3C006735, MELO3C018122, MELO3C018589, MELO3C000795, MELO3C019396, MELO3C019888, MELO3C004248, MELO3C005229, MELO3C026630, MELO3C015398, MELO3C022961, MELO3C018349, MELO3C022113, MELO3C002862, MELO3C021168, MELO3C021796, MELO3C015754, MELO3C013383, MELO3C017300, MELO3C024904, MELO3C021001,
MELO3C004840, MELO3C021923, MELO3C015872, MELO3C024294, MELO3C012904, MELO3C000605, MELO3C013158, MELO3C022664, MELO3C005758, MELO3C020314, MELO3C015744, MELO3C013024, MELO3C016699, MELO3C016052, MELO3C013335, MELO3C009245, MELO3C002111, MELO3C010938, MELO3C015739, MELO3C024333, MELO3C016163, MELO3C014933, MELO3C013801, MELO3C006892, MELO3C001994,
MELO3C007018, MELO3C025421, MELO3C026680, MELO3C018749, MELO3C016262, MELO3C019177, MELO3C021737, MELO3C025420, MELO3C011664, MELO3C016220, MELO3C016055, MELO3C017700, MELO3C013738, MELO3C019320, MELO3C006032, MELO3C025439, MELO3C018977, MELO3C017372, MELO3C021806, MELO3C013871, MELO3C011298, MELO3C008082, MELO3C006088, MELO3C010916, MELO3C008393,
MELO3C018223, MELO3C017954
